AGORA2 Coprococcus eutactus ERR1022301: CoA synthesis
Organism: Coprococcus eutactus ERR1022301
10 reactions and 8 genes.

1. acyl-carrier protein synthase (ACPS1), EC 2.7.8.7
   apoprotein + CoA => acyl carrier protein + H+ + adenosine 3,5-bismonophosphate(4-)  (cytosol)
   MetaNetX MNXR81542

2. 3-methyl-2-oxobutanoate hydroxymethyltransferase (MOHMT), EC 2.1.2.11
   3-methyl-2-oxobutanoate + H2O + 5,10-Methylenetetrahydrofolate => 2-Dehydropantoate + 5,6,7,8-Tetrahydrofolate  (cytosol)
   Genes: ERR1022301.contigs.RAST.CDS.156
   MetaNetX MNXR3626

3. 2 dehydropantoate 2 reductase (DPRr), EC 1.1.1.169
   2-Dehydropantoate + H+ + NADPH <=> NADP+ + (R)-Pantoate  (cytosol)
   Genes: ERR1022301.contigs.RAST.CDS.2727 or ERR1022301.contigs.RAST.CDS.2343
   MetaNetX MNXR1788

4. pantothenate synthase (PANTS), EC 6.3.2.1
   beta-alanine + ATP + (R)-Pantoate => AMP + H+ + (R)-Pantothenate + Diphosphate  (cytosol)
   Genes: ERR1022301.contigs.RAST.CDS.157
   MetaNetX MNXR4088

5. Pantothenate Kinase (PNTK), EC 2.7.1.33
   ATP + (R)-Pantothenate => D-4-Phosphopantothenate + ADP + H+  (cytosol)
   Genes: ERR1022301.contigs.RAST.CDS.2375
   Rhea 16376; KEGG R03018; MetaNetX MNXR103050

6. Phosphopantothenate-Cysteine Ligase (PPNCL3), EC 6.3.2.-, 6.3.2.5
   D-4-Phosphopantothenate + ATP + L-cysteine => N-((R)-4-Phosphopantothenoyl)-L-cysteine + AMP + H+ + Diphosphate  (cytosol)
   Genes: ERR1022301.contigs.RAST.CDS.158
   Rhea 25159; KEGG R04230; MetaNetX MNXR103120

7. Phosphopantothenoylcysteine Decarboxylase (PPCDC), EC 4.1.1.36
   N-((R)-4-Phosphopantothenoyl)-L-cysteine + H+ => CO2 + Pantetheine 4-phosphate  (cytosol)
   Genes: ERR1022301.contigs.RAST.CDS.158 and ERR1022301.contigs.RAST.CDS.158
   Rhea 16796; KEGG R03269; MetaNetX MNXR103098

8. Phosphopantetheine Adenylyltransferase (Ec 2.7.7.3) (PTPAT)
   ATP + H+ + Pantetheine 4-phosphate => Dephospho-CoA + Diphosphate  (cytosol)
   Genes: ERR1022301.contigs.RAST.CDS.2862
   MetaNetX MNXR4514

9. Dephospho Coenzyme A Kinase (DPCOAK), EC 2.7.1.24
   ATP + Dephospho-CoA => ADP + CoA + H+  (cytosol)
   Genes: ERR1022301.contigs.RAST.CDS.2731
   Rhea 18248; KEGG R00130; MetaNetX MNXR97762

10. (R)-4-Phosphopantothenate:L-Cysteine Ligase Ec:6.3.2.5 (r0671)
   D-4-Phosphopantothenate + CTP + L-cysteine => N-((R)-4-Phosphopantothenoyl)-L-cysteine + CMP + H+ + Diphosphate  (cytosol)
   Genes: ERR1022301.contigs.RAST.CDS.158
   MetaNetX MNXR4400

Genes: ERR1022301.contigs.RAST.CDS.2731, ERR1022301.contigs.RAST.CDS.2727, ERR1022301.contigs.RAST.CDS.2343, ERR1022301.contigs.RAST.CDS.156, ERR1022301.contigs.RAST.CDS.157, ERR1022301.contigs.RAST.CDS.2375, ERR1022301.contigs.RAST.CDS.158, ERR1022301.contigs.RAST.CDS.2862